Isopentenyl diphosphate biosynthesis via DXP pathway in Corticimicrobacter populi

Class: Isoprenoid biosynthesis. Proteins placed by automatic annotation (unreviewed entries).

Sub-pathway: isopentenyl diphosphate from 1-deoxy-D-xylulose 5-phosphate
Step 1 of 6: 1-deoxy-D-xylulose-5-phosphate reductoisomerase (EC 1.1.1.267). Genes: dxr (DD235_04065, A0A2V1K515)
  2-C-methyl-D-erythritol 4-phosphate + NADP(+) = 1-deoxy-D-xylulose 5-phosphate + NADPH + H(+) [RHEA:13717]
Step 2 of 6: 2-C-methyl-D-erythritol 4-phosphate cytidylyltransferase (EC 2.7.7.60). Genes: ispD (DD235_03250, A0A2V1K4L5)
  2-C-methyl-D-erythritol 4-phosphate + CTP + H(+) = 4-CDP-2-C-methyl-D-erythritol + diphosphate [RHEA:13429]
Step 3 of 6: 4-(cytidine 5'-diphospho)-2-C-methyl-D-erythritol kinase (EC 2.7.1.148). Genes: ispE (DD235_11280, A0A2V1JWN6)
  4-CDP-2-C-methyl-D-erythritol + ATP = 4-CDP-2-C-methyl-D-erythritol 2-phosphate + ADP + H(+) [RHEA:18437]
Step 4 of 6: 2-C-methyl-D-erythritol 2,4-cyclodiphosphate synthase (EC 4.6.1.12). Genes: ispF (DD235_03255, A0A2V1K5T7)
  4-CDP-2-C-methyl-D-erythritol 2-phosphate = 2-C-methyl-D-erythritol 2,4-cyclic diphosphate + CMP [RHEA:23864]
Step 5 of 6: (E)-4-hydroxy-3-methylbut-2-enyl-diphosphate synthase (flavodoxin) (EC 1.17.7.3). Genes: ispG (DD235_09755, A0A2V1K275)
  (2E)-4-hydroxy-3-methylbut-2-enyl diphosphate + oxidized [flavodoxin] + H2O + 2 H(+) = 2-C-methyl-D-erythritol 2,4-cyclic diphosphate + reduced [flavodoxin] [RHEA:43604]
Step 6 of 6: 4-hydroxy-3-methylbut-2-enyl diphosphate reductase (EC 1.17.7.4). Genes: ispH (DD235_16365, A0A2V1JT67)
  dimethylallyl diphosphate + 2 oxidized [2Fe-2S]-[ferredoxin] + H2O = (2E)-4-hydroxy-3-methylbut-2-enyl diphosphate + 2 reduced [2Fe-2S]-[ferredoxin] + 2 H(+) [RHEA:24825]
  isopentenyl diphosphate + 2 oxidized [2Fe-2S]-[ferredoxin] + H2O = (2E)-4-hydroxy-3-methylbut-2-enyl diphosphate + 2 reduced [2Fe-2S]-[ferredoxin] + 2 H(+) [RHEA:24488]
